RNA polymerase - Qiania dongpingensis
KEGG pathway qdo03020
Organism: Qiania dongpingensis (Prokaryotes > Bacteria > Clostridia > Qiania)
Genes are placed on KEGG's reference pathway by orthology. The organism may not use every step.
Class: Genetic Information Processing > Transcription

## Genes
* H9Q78_06760: DNA-directed RNA polymerase subunit beta [K03043; EC 2.7.7.6]
* rpoC (H9Q78_06755): DNA-directed RNA polymerase subunit beta' [K03046; EC 2.7.7.6]
* H9Q78_10615: DNA-directed RNA polymerase subunit alpha [K03040; EC 2.7.7.6]
* H9Q78_01590: DNA-directed RNA polymerase subunit omega [K03060; EC 2.7.7.6]
